pyrimidine deoxyribonucleotides de novo biosynthesis I

Organism: Elaeis guineensis
Source: OilpalmCyc enzyme list, placed on PMN pathways by enzyme name (computationally predicted pathway/genome database)

Identifier: PWY-7184
Pathway class: Metabolic Clusters; Pyrimidine Deoxyribonucleotide De Novo Biosynthesis
Part of: superpathway of pyrimidine deoxyribonucleotides de novo biosynthesis; superpathway of pyrimidine deoxyribonucleotides de novo biosynthesis (E. coli)
Evidence in the reference record: experimental

Summary (from the reference record of this pathway):
General Background Pyrimidine and purine nucleoside triphosphates are the activated precursors of DNA and RNA. The pyrimidine deoxyribonucleoside triphosphates dCTP and dTTP are incorporated into DNA while the ribonucleoside triphosphates CTP and UTP are incorporated into RNA. In addition, their diphosphates form activated derivatives of other molecules, such as UDP-α-D-glucose, CMP-3-deoxy-β-D-manno-octulosonate and dTDP-α-D-fucopyranose, for use in biosynthesis of polysaccharides, glycoproteins and phospholipids [PMID 9576794, 12369616, 16024685, 16669783]. In addition to de novo biosynthesis, salvage pathways reutilize exogenous free bases and nucleosides and some of the resulting pyrimidine nucleotides can enter the de novo biosynthesis pathways (see pyrimidine ribonucleosides salvage I, pyrimidine nucleobases salvage I and pyrimidine deoxyribonucleosides salvage). The de novo biosynthetic pathways consume relatively large amounts of high energy phosphate and reducing power, and thus organisms prefer to use salvage pathways when possible. However, the de novo biosynthetic pathways are necessary when exogenous precursors are limiting. In order to conserve resources, the de novo pathways are regulated both by allosteric enzymes and at the gene expression level. These essential, evolutionarily conserved biosynthetic and salvage pathways are found in both prokaryotes and eukaryotes. About This Pathway The pathway shown here illustrates the most common route in which pyrimidine ribonucleotides (CDP and UDP) are converted to their corresponding deoxyribonucleotides, and the DNA-specific thymine deoxyribonucleoside triphosphate dTTP is formed. It is found in archaea, bacteria, fungi, plants and animals. Deoxyribonucleotides are synthesized by reduction of ribonucleotides at the C2' position, which in this pathway is catalyzed by the rate-limiting enzyme EC 1.17.4.1, ribonucleoside-diphosphate reductase. Since this enzyme, which plays a central role in DNA replication and repair, can only perform the reduction of nucleoside-diphosphates, the conversion of the product of de novo biosynthesis, UMP, to a deoxyuridine form requires phosphorylation to UDP followed by reduction to dUDP. Likewise, reduction of the first cytidine-nucleotide that is formed de novo, CTP, to a deoxycytidine form requires dephosphorylation to CDP followed by reduction to dCDP. Formation of the DNA-specific end product dTTP requires reductive methylation of dUMP to dTMP by 5,10-methylenetetrahydropteroyl mono-L-glutamate catalyzed by thymidylate synthase, EC 2.1.1.45 (some organisms have an alternative enzyme, as described in pyrimidine deoxyribonucleotides de novo biosynthesis III). The enzyme only accepts the mono-phosphorylated form dUMP. Thus, the first deoxyuridine nucleotide that is formed, dUDP, needs to be converted to the monophosphate form before it can be reduced/methylated. This is achieved in two steps - phosphorylation to dUTP, followed by the removal of a diphosphate group, resulting in dUMP. Once dTMP is formed, two phosphorylations follow to form dTTP. The first step is catalyzed by the highly specific thymidylate kinase, while the second step is catalyzed by the broad substrate range enzyme nucleoside diphosphate kinase. In organisms that contain the enzyme dCTP deaminase (EC 3.5.4.13"), a second route forms dUMP from dCDP (see pyrimidine deoxyribonucleotides de novo biosynthesis II).

Reaction steps:
1. UDP + a reduced thioredoxin => dUDP + an oxidized thioredoxin + H2O (EC 1.17.4.1; UDPREDUCT-RXN)
   enzyme: ribonucleoside-diphosphate reductase, encoded by p5.00_sc00058_p0011, p5.00_sc00152_p0006, p5.00_sc00229_p0011, p5.00_sc00001_p0779, p5.00_sc00043_p0065
2. ATP + dUDP => ADP + dUTP (EC 2.7.4.6; DUDPKIN-RXN)
   no enzyme is linked to this step in the database
3. dUTP + H2O => H+ + dUMP + diphosphate (EC 3.6.1.23, 3.6.1.9; DUTP-PYROP-RXN)
   no enzyme is linked to this step in the database
4. a 5,10-methylenetetrahydrofolate + dUMP => dTMP + a 7,8-dihydrofolate (EC 2.1.1.45; THYMIDYLATESYN-RXN)
   enzyme: thymidylate synthase, encoded by p5.00_sc00127_p0043, p5.00_sc00031_p0058
5. ATP + dTMP => ADP + dTDP (EC 2.7.4.12, 2.7.4.13, 2.7.4.9; DTMPKI-RXN)
   enzyme: dTMP kinase, encoded by p5.00_sc00025_p0177, p5.00_sc01664_p0001
6. ATP + dTDP => ADP + dTTP (EC 2.7.4.6; DTDPKIN-RXN)
   no enzyme is linked to this step in the database
7. H2O + CTP => H+ + phosphate + CDP (EC 3.6.1.15; RXN-12195)
   no enzyme is linked to this step in the database
8. CDP + a reduced thioredoxin => dCDP + an oxidized thioredoxin + H2O (EC 1.17.4.1; CDPREDUCT-RXN)
   enzyme: ribonucleoside-diphosphate reductase, encoded by p5.00_sc00058_p0011, p5.00_sc00152_p0006, p5.00_sc00229_p0011, p5.00_sc00001_p0779, p5.00_sc00043_p0065
9. ATP + dCDP => ADP + dCTP (EC 2.7.4.6; DCDPKIN-RXN)
   no enzyme is linked to this step in the database

Genes (9): p5.00_sc00058_p0011, p5.00_sc00152_p0006, p5.00_sc00229_p0011, p5.00_sc00001_p0779, p5.00_sc00043_p0065, p5.00_sc00127_p0043, p5.00_sc00031_p0058, p5.00_sc00025_p0177, p5.00_sc01664_p0001
